A KEGG organism pathway
Organism: Pseudomonadaceae bacterium T75 (Prokaryotes > Bacteria > other Gammaproteobacteria > unclassified Pseudomonadaceae)
Projected from a reference pathway through KEGG orthologs, so not all of it need apply to this organism.

## Reaction sequence 1
1) Nitrate <=> Nitrite. Nitrite + Acceptor + H2O <=> Nitrate + Reduced acceptor (R00798, EC 1.7.99.-). Catalysed by nitrate reductase / nitrite oxidoreductase, alpha subunit: OS670_03460; nitrate reductase / nitrite oxidoreductase, beta subunit: narH (OS670_03455); assimilatory nitrate reductase catalytic subunit: OS670_01030; nitrate reductase gamma subunit: narI (OS670_03445); nitrate reductase (cytochrome): napA (OS670_06235); nitrate reductase (cytochrome), electron transfer subunit: OS670_06240.
- Alternative to step 1: Nitrate => Nitrite. 2 Ferrocytochrome + Nitrate <=> 2 Ferricytochrome + Nitrite + H2O (R03071, EC 1.9.6.1). Catalysed by nitrate reductase (cytochrome): napA.
2) Nitrite => Nitric oxide. Nitric oxide + H2O + Ferricytochrome c <=> Nitrite + Ferrocytochrome c + H+ (R00783, EC 1.7.2.1). Catalysed by nitrite reductase (NO-forming): nirK (OS670_01620); nitrite reductase (NO-forming) / hydroxylamine reductase: OS670_09355. Alternatively: Nitric oxide + H2O + Oxidized azurin <=> Nitrite + Reduced azurin + H+ (R00785, EC 1.7.2.1). Catalysed by nitrite reductase (NO-forming): nirK; nitrite reductase (NO-forming) / hydroxylamine reductase: OS670_09355.
3) Nitric oxide => Nitrous oxide. 2 Nitric oxide + 2 Ferrocytochrome c + 2 H+ <=> Nitrous oxide + 2 Ferricytochrome c + H2O (R00294, EC 1.7.2.5). Catalysed by nitric oxide reductase subunit C: OS670_09335, OS670_15845; nitric oxide reductase subunit B: OS670_09330, OS670_15840.
4) Nitrous oxide => Nitrogen. Nitrogen + 2 Ferricytochrome c + H2O <=> Nitrous oxide + 2 Ferrocytochrome c + 2 H+ (R02804, EC 1.7.2.4). Catalysed by nitrous-oxide reductase: nosZ (OS670_09485).

## Reaction sequence 2
1) Nitrate => Nitrite. Reaction R00798 (OS670_03460, narH, OS670_01030, narI, napA, OS670_06240), as in step 1 of reaction sequence 1. Alternatively: Nitrate + Hydroquinone <=> Nitrite + Quinone + H2O (R09497, EC 1.7.5.1). Catalysed by nitrate reductase / nitrite oxidoreductase, alpha subunit: OS670_03460; nitrate reductase / nitrite oxidoreductase, beta subunit: narH; nitrate reductase gamma subunit: narI. Alternatively: Reaction R03071 (napA), as in the alternative to step 1 of reaction sequence 1.
2) Nitrite => Ammonia. Ammonia + 3 NAD+ + 2 H2O <=> Nitrite + 3 NADH + 3 H+ (R00787, EC 1.7.1.15). Catalysed by nitrite reductase (NADH) large subunit: nirB (OS670_18375); nitrite reductase (NADH) small subunit: nirD (OS670_18380).

## Further reactions
- Ammonia => L-Glutamine. ATP + L-Glutamate + Ammonia <=> ADP + Orthophosphate + L-Glutamine (R00253, EC 6.3.1.2). Catalysed by glutamine synthetase: OS670_13560, OS670_13570, glnA (OS670_14425).
- L-Glutamate <=> Ammonia. L-Glutamate + NAD+ + H2O <=> 2-Oxoglutarate + Ammonia + NADH + H+ (R00243, EC 1.4.1.2). Catalysed by glutamate dehydrogenase: OS670_01085.
- L-Glutamate <=> Ammonia. L-Glutamate + NADP+ + H2O <=> 2-Oxoglutarate + Ammonia + NADPH + H+ (R00248, EC 1.4.1.13, 1.4.1.4). Catalysed by glutamate dehydrogenase (NADP+): gdhA (OS670_15775); glutamate synthase (NADPH) large chain: gltB (OS670_09900); glutamate synthase (NADPH) small chain: OS670_09895.
- L-Glutamine => L-Glutamate. 2 L-Glutamate + NADP+ <=> L-Glutamine + 2-Oxoglutarate + NADPH + H+ (R00114, EC 1.4.1.13). Catalysed by glutamate synthase (NADPH) large chain: gltB; glutamate synthase (NADPH) small chain: OS670_09895.
- CO2 => HCO3-. HCO3- + H+ <=> CO2 + H2O (R10092, EC 4.2.1.1). Catalysed by carbonic anhydrase: OS670_11320, can (OS670_17705).
- HCO3- + Cyanate => Carbamate. Cyanate + H+ + HCO3- <=> CO2 + Carbamate (R03546, EC 4.2.1.104). Catalysed by cyanate lyase: cynS (OS670_16040).
- Hydroxylamine => Ammonia. Ammonia + NAD+ + H2O <=> Hydroxylamine + NADH + H+ (R00143, EC 1.7.99.1). Catalysed by nitrite reductase (NO-forming) / hydroxylamine reductase: OS670_09355.
- 2-Nitropropane => Nitrite. Ethylnitronate + Oxygen + Reduced FMN <=> Acetaldehyde + Nitrite + FMN + H2O (R00025, EC 1.13.12.16). Catalysed by nitronate monooxygenase: OS670_09605, OS670_10565.

## Other genes on the map
- OS670_01045: NarK/NasA family nitrate transporter [K02575]
- OS670_03465: MFS transporter [K02575]
- OS670_03475: antiporter [K02575]

This pathway is Nitrogen metabolism - Pseudomonadaceae bacterium T75.
KEGG pathway pbau00910
Class: Metabolism > Energy metabolism

The biological process of the nitrogen cycle is a complex interplay among different microorganisms catalyzing different reactions, where nitrogen is found in various oxidation states ranging from +5 in nitrate to -3 in ammonia. The core nitrogen cycle involves four reduction pathways and two oxidation pathways. Nitrogen fixation is the process of reducing atmospheric molecular nitrogen to ammonia, a biologically useful reduced form incorporated into amino acids and other vital compounds. The ability of fixing atmospheric nitrogen by the nitrogenase enzyme complex is present in restricted prokaryotes (diazotrophs). The other reduction pathways are assimilatory nitrate reduction and dissimilatory nitrate reduction both for conversion to ammonia, and denitrification. Denitrification is a respiration in which nitrate or nitrite is reduced as a terminal electron acceptor under low oxygen or anoxic conditions, producing gaseous nitrogen compounds (N2, NO and N2O) to the atmosphere. The two oxidation pathways are nitrification and anaerobic ammonium oxidation (anammox). Nitrification is the oxidation of ammonia (NH3) with oxygen into nitrite followed by the oxidation of nitrite into nitrate. The first step is performed by ammonia-oxidizing microorganisms (e.g., Nitrosomonas and Nitrosococcus) and the second step by nitrite-oxidizing microorganisms (e.g., Nitrobacter). Anammox is a biochemical process of oxidizing ammonium (NH4+) into dinitrogen gas (N2) using nitrite as an electron acceptor. It occurs in the anammoxosome, a membrane bound compartment inside the cytoplasm, of anammox bacteria (e.g., Planctomycetes).

## Modules complete in this genome
- Denitrification, nitrate => nitrogen (M00529)
- Dissimilatory nitrate reduction, nitrate => ammonia (M00530)
